Riboflavin biosynthesis in Singulisphaera acidiphila DSM 18658

Class: Cofactor biosynthesis. Proteins placed by automatic annotation (unreviewed entries).

Sub-pathway: 2-hydroxy-3-oxobutyl phosphate from D-ribulose 5-phosphate
Step 1 of 1: 3,4-dihydroxy-2-butanone-4-phosphate synthase (EC 4.1.99.12); GTP cyclohydrolase II (EC 3.5.4.25). Genes: ribA (Sinac_6619, L0DMT5)
  D-ribulose 5-phosphate = (2S)-2-hydroxy-3-oxobutyl phosphate + formate + H(+) [RHEA:18457]
  GTP + 4 H2O = 2,5-diamino-6-hydroxy-4-(5-phosphoribosylamino)-pyrimidine + formate + 2 phosphate + 3 H(+) [RHEA:23704]

Sub-pathway: 5-amino-6-(D-ribitylamino)uracil from GTP
Step 2 of 4: diaminohydroxyphosphoribosylaminopyrimidine deaminase (EC 3.5.4.26); 5-amino-6-(5-phosphoribosylamino)uracil reductase (EC 1.1.1.193). Genes: Sinac_3724 (L0DGN1)
  2,5-diamino-6-hydroxy-4-(5-phosphoribosylamino)-pyrimidine + H2O + H(+) = 5-amino-6-(5-phospho-D-ribosylamino)uracil + NH4(+) [RHEA:21868]
  5-amino-6-(5-phospho-D-ribitylamino)uracil + NADP(+) = 5-amino-6-(5-phospho-D-ribosylamino)uracil + NADPH + H(+) [RHEA:17845]

Sub-pathway: riboflavin from 2-hydroxy-3-oxobutyl phosphate and 5-amino-6-(D-ribitylamino)uracil
Step 1 of 2: 6,7-dimethyl-8-ribityllumazine synthase (EC 2.5.1.78). Genes: ribH (Sinac_5358, L0DKX2)
  (2S)-2-hydroxy-3-oxobutyl phosphate + 5-amino-6-(D-ribitylamino)uracil = 6,7-dimethyl-8-(1-D-ribityl)lumazine + phosphate + 2 H2O + H(+) [RHEA:26152]
